# Brf1
Organism: Mus musculus (translated from human by orthology)
Evidence: text mining, prediction, high-throughput screens or automatic expansion of pathway diagrams; not curated as such by hand
Identifier: G3X8S2

Text-mined or predicted regulation:
- Egf (Pro-epidermal growth factor) acts on Brf1 [BEL-Large-Corpus; PMID 17081983]
- Tbp (TATA-box-binding protein) induces transcription of Brf1 [ExTRI; PMID 18700021, 21106530, 9155032]
- Esr1 (Estrogen receptor) induces transcription of Brf1 [ExTRI; PMID 23054611]
- Mafb (Transcription factor MafB) induces transcription of Brf1 [ExTRI; PMID 16762835]
- Transcription factors without a cited paper, each regulates transcription of Brf1: Ascl1, Bcl6, Bhlhe22, Creb1, E2f1, Elf1, Erg, Fli1, Foxp2, Hbp1, Kdm5b, Klf9, Maf, Max, Maz, Mnt, Mxi1, Myc, Mycn, Myod1, Nr2f1, Pax5, Rara, Snai2, Stat5b, Tcf12, Twist1, Znf143, Znf263, Znf639 [ReMap, DoRothEA confidence D]; Ctcf, Tfap2c [PAZAR, ReMap, DoRothEA confidence B]; E2f4, Egr1, Foxa1, Mitf [PAZAR, DoRothEA confidence D]; Ebf1 [HOCOMOCO, ReMap, DoRothEA confidence C]; Hsf1, Nrf1, Snapc4 [ARACNe-GTEx, ReMap, DoRothEA confidence C]; Srebf2, Tcf3 [JASPAR, ReMap, DoRothEA confidence C]